A KEGG organism pathway
Organism: Methylacidiphilum infernorum (Prokaryotes > Bacteria > Verrucomicrobiota > Methylacidiphilum)
Derived from the reference map by orthology, which does not show that the pathway is active here.

## Reactions
* 3-Chloro-2-methyldienelactone => 3-Chloro-2-methylmaleylacetate. 3-Chloro-2-methyldienelactone + H2O <=> 3-Chloro-2-methylmaleylacetate (R09220, EC 3.1.1.45). Catalysed by carboxymethylenebutenolidase: Minf_1062.
* 2-Chloro-5-methyl-cis-dienelactone => 2-Chloro-5-methylmaleylacetate. 2-Chloro-5-methyl-cis-dienelactone + H2O <=> 2-Chloro-5-methylmaleylacetate (R09222, EC 3.1.1.45). Catalysed by carboxymethylenebutenolidase: Minf_1062.

The pathway described above: Toluene degradation - Methylacidiphilum infernorum
KEGG pathway min00623
Class: Metabolism > Xenobiotics biodegradation and metabolism
